UDP-N-acetyl-alpha-D-glucosamine biosynthesis in Micromonospora arborensis

Class: Nucleotide-sugar biosynthesis. Proteins placed by automatic annotation (unreviewed entries).

Sub-pathway: UDP-N-acetyl-alpha-D-glucosamine from N-acetyl-alpha-D-glucosamine 1-phosphate
Step 1 of 1: UDP-N-acetylglucosamine diphosphorylase (EC 2.7.7.23); glucosamine-1-phosphate N-acetyltransferase (EC 2.3.1.157). Genes: glmU (C7C45_14740, A0A318P272)
  N-acetyl-alpha-D-glucosamine 1-phosphate + UTP + H(+) = UDP-N-acetyl-alpha-D-glucosamine + diphosphate [RHEA:13509]
  alpha-D-glucosamine 1-phosphate + acetyl-CoA = N-acetyl-alpha-D-glucosamine 1-phosphate + CoA + H(+) [RHEA:13725]
